Tetrahydrofolate interconversion in Sphingomonas ginkgonis

Class: One-carbon metabolism. Proteins placed by automatic annotation (unreviewed entries).

Member: glycine hydroxymethyltransferase (EC 2.1.2.1); D-alanine 2-hydroxymethyltransferase (EC 2.1.2.7). Genes: glyA (HMF7854_06555, A0A3R9Y5G5)
  (6R)-5,10-methylene-5,6,7,8-tetrahydrofolate + glycine + H2O = (6S)-5,6,7,8-tetrahydrofolate + L-serine [RHEA:15481]
  (6R)-5,10-methylene-5,6,7,8-tetrahydrofolate + D-alanine + H2O = 2-methylserine + (6S)-5,6,7,8-tetrahydrofolate [RHEA:10064]
Member: methylenetetrahydrofolate reductase (NADH) (EC 1.5.1.54); methylenetetrahydrofolate reductase [NAD(P)H] (EC 1.5.1.20). Genes: metF (HMF7854_13720, A0A3R9YNW4)
  (6S)-5-methyl-5,6,7,8-tetrahydrofolate + NAD(+) = (6R)-5,10-methylene-5,6,7,8-tetrahydrofolate + NADH + H(+) [RHEA:19821]
Member: methylenetetrahydrofolate dehydrogenase (NADP(+)) (EC 1.5.1.5); methenyltetrahydrofolate cyclohydrolase (EC 3.5.4.9). Genes: folD (HMF7854_01675, A0A429V6V2)
  (6R)-5,10-methylene-5,6,7,8-tetrahydrofolate + NADP(+) = (6R)-5,10-methenyltetrahydrofolate + NADPH [RHEA:22812]
  (6R)-5,10-methenyltetrahydrofolate + H2O = (6R)-10-formyltetrahydrofolate + H(+) [RHEA:23700]
